Fatty acid beta-oxidation in Strongylocentrotus purpuratus

Class: Lipid metabolism. Proteins placed by automatic annotation (unreviewed entries).

Member: carnitine O-palmitoyltransferase (EC 2.3.1.21). Genes: LOC577222 (A0A7M7P2J5)
  (R)-carnitine + hexadecanoyl-CoA = O-hexadecanoyl-(R)-carnitine + CoA [RHEA:12661]
Member: enoyl-CoA hydratase (EC 4.2.1.17); long-chain-3-hydroxyacyl-CoA dehydrogenase (EC 1.1.1.211). Genes: LOC585357 (A0A7M7NMB3)
  a (3S)-3-hydroxyacyl-CoA = a (2E)-enoyl-CoA + H2O [RHEA:16105]
  a 4-saturated-(3S)-3-hydroxyacyl-CoA = a (3E)-enoyl-CoA + H2O [RHEA:20724]
  (3S)-hydroxyhexadecanoyl-CoA + NAD(+) = 3-oxohexadecanoyl-CoA + NADH + H(+) [RHEA:31159]
  (3S)-hydroxydecanoyl-CoA + NAD(+) = 3-oxodecanoyl-CoA + NADH + H(+) [RHEA:31187]
  (3S)-hydroxyhexadecanoyl-CoA = (2E)-hexadecenoyl-CoA + H2O [RHEA:31163]
  (3S)-hydroxyoctanoyl-CoA + NAD(+) = 3-oxooctanoyl-CoA + NADH + H(+) [RHEA:31195]
  (3S)-hydroxyoctanoyl-CoA = (2E)-octenoyl-CoA + H2O [RHEA:31199]
  (3S)-3-hydroxydodecanoyl-CoA = (2E)-dodecenoyl-CoA + H2O [RHEA:31075]
  (3S)-hydroxytetradecanoyl-CoA + NAD(+) = 3-oxotetradecanoyl-CoA + NADH + H(+) [RHEA:31167]
  (3S)-3-hydroxydodecanoyl-CoA + NAD(+) = 3-oxododecanoyl-CoA + NADH + H(+) [RHEA:31179]
  1'-[1,2-di-(9Z,12Z-octadecadienoyl)-sn-glycero-3-phospho]-3'-[1-(9Z,12Z-octadecadienoyl)-sn-glycero-3-phospho]-glycerol + hexadecanoyl-CoA = 1'-[1,2-di-(9Z,12Z-octadecadienoyl)-sn-glycero-3-phospho]-3'-[1-(9Z,12Z-octadecadienoyl)-2-hexadecanoyl-sn-glycero-3-phospho]-glycerol + CoA [RHEA:43680]
  1'-[1,2-di-(9Z,12Z-octadecadienoyl)-sn-glycero-3-phospho]-3'-[1-(9Z,12Z-octadecadienoyl)-sn-glycero-3-phospho]-glycerol + (9Z)-octadecenoyl-CoA = 1'-[1,2-di-(9Z,12Z-octadecadienoyl)-sn-glycero-3-phospho]-3'-[1-(9Z,12Z-octadecadienoyl)-2-(9Z-octadecenoyl)-sn-glycero-3-phospho]-glycerol + CoA [RHEA:43676]
  1'-[1,2-di-(9Z,12Z-octadecadienoyl)-sn-glycero-3-phospho]-3'-[1-(9Z,12Z-octadecadienoyl)-sn-glycero-3-phospho]-glycerol + (9Z,12Z)-octadecadienoyl-CoA = 1',3'-bis-[1,2-di-(9Z,12Z-octadecadienoyl)-sn-glycero-3-phospho]-glycerol + CoA [RHEA:43672]
  a long-chain (3S)-3-hydroxy fatty acyl-CoA + NAD(+) = a long-chain 3-oxo-fatty acyl-CoA + NADH + H(+) [RHEA:52656]
Member: 3-hydroxyacyl-CoA dehydrogenase (EC 1.1.1.35); enoyl-CoA hydratase (EC 4.2.1.17); Delta(3)-Delta(2)-enoyl-CoA isomerase (EC 5.3.3.8). Genes: LOC588204 (A0A7M7P692)
  a (3S)-3-hydroxyacyl-CoA + NAD(+) = a 3-oxoacyl-CoA + NADH + H(+) [RHEA:22432]
  a 4-saturated-(3S)-3-hydroxyacyl-CoA = a (3E)-enoyl-CoA + H2O [RHEA:20724]
  a (3E)-enoyl-CoA = a 4-saturated (2E)-enoyl-CoA [RHEA:45228]
  a (3Z)-enoyl-CoA = a 4-saturated (2E)-enoyl-CoA [RHEA:45900]
  (3S)-hydroxyhexadecanoyl-CoA + NAD(+) = 3-oxohexadecanoyl-CoA + NADH + H(+) [RHEA:31159]
  (3S)-hydroxyhexanoyl-CoA = (2E)-hexenoyl-CoA + H2O [RHEA:30547]
  (3S)-hydroxydecanoyl-CoA = (2E)-decenoyl-CoA + H2O [RHEA:31191]
  (3S)-hydroxydecanoyl-CoA + NAD(+) = 3-oxodecanoyl-CoA + NADH + H(+) [RHEA:31187]
  (3E)-decenoyl-CoA = (2E)-decenoyl-CoA [RHEA:45752]
  (3E)-hexenoyl-CoA = (2E)-hexenoyl-CoA [RHEA:45736]
  (3S)-hydroxyhexadecanoyl-CoA = (2E)-hexadecenoyl-CoA + H2O [RHEA:31163]
  (3E,5Z)-tetradecadienoyl-CoA = (2E,5Z)-tetradecadienoyl-CoA [RHEA:47464]
  (3E,5Z)-octadienoyl-CoA = (2E,5Z)-octadienoyl-CoA [RHEA:49932]
  (3Z)-hexenoyl-CoA = (2E)-hexenoyl-CoA [RHEA:45748]
  (2S,3S)-3-hydroxy-2-methylbutanoyl-CoA = (2E)-2-methylbut-2-enoyl-CoA + H2O [RHEA:31119]
  (2E)-hexadecenedioyl-CoA + H2O = (3S)-hydroxyhexadecanedioyl-CoA [RHEA:40259]
  (3S)-hydroxyhexadecanedioyl-CoA + NAD(+) = 3-oxohexadecanedioyl-CoA + NADH + H(+) [RHEA:40267]
Member: 3-hydroxyacyl-CoA dehydrogenase (EC 1.1.1.35); enoyl-CoA hydratase (EC 4.2.1.17); Delta(3)-Delta(2)-enoyl-CoA isomerase (EC 5.3.3.8). Genes: LOC588204 (A0A7M7P9J0), LOC753669 (A0A7M7T103)
  a (3S)-3-hydroxyacyl-CoA + NAD(+) = a 3-oxoacyl-CoA + NADH + H(+) [RHEA:22432]
  a 4-saturated-(3S)-3-hydroxyacyl-CoA = a (3E)-enoyl-CoA + H2O [RHEA:20724]
  a (3E)-enoyl-CoA = a 4-saturated (2E)-enoyl-CoA [RHEA:45228]
  a (3Z)-enoyl-CoA = a 4-saturated (2E)-enoyl-CoA [RHEA:45900]
  (3S)-hydroxyhexadecanoyl-CoA + NAD(+) = 3-oxohexadecanoyl-CoA + NADH + H(+) [RHEA:31159]
  (3S)-hydroxyhexanoyl-CoA = (2E)-hexenoyl-CoA + H2O [RHEA:30547]
  (3S)-hydroxydecanoyl-CoA = (2E)-decenoyl-CoA + H2O [RHEA:31191]
  (3S)-hydroxydecanoyl-CoA + NAD(+) = 3-oxodecanoyl-CoA + NADH + H(+) [RHEA:31187]
  (3E)-decenoyl-CoA = (2E)-decenoyl-CoA [RHEA:45752]
  (3E)-hexenoyl-CoA = (2E)-hexenoyl-CoA [RHEA:45736]
  (3S)-hydroxyhexadecanoyl-CoA = (2E)-hexadecenoyl-CoA + H2O [RHEA:31163]
  (3E,5Z)-octadienoyl-CoA = (2E,5Z)-octadienoyl-CoA [RHEA:49932]
  (3Z)-hexenoyl-CoA = (2E)-hexenoyl-CoA [RHEA:45748]
  (3E,5Z)-tetradecadienoyl-CoA = (2E,5Z)-tetradecadienoyl-CoA [RHEA:47464]
  (2E)-hexadecenedioyl-CoA + H2O = (3S)-hydroxyhexadecanedioyl-CoA [RHEA:40259]
  (2S,3S)-3-hydroxy-2-methylbutanoyl-CoA = (2E)-2-methylbut-2-enoyl-CoA + H2O [RHEA:31119]
  (3S)-hydroxyhexadecanedioyl-CoA + NAD(+) = 3-oxohexadecanedioyl-CoA + NADH + H(+) [RHEA:40267]
Member: 3-hydroxyacyl-CoA dehydrogenase (EC 1.1.1.35); enoyl-CoA hydratase (EC 4.2.1.17); Delta(3)-Delta(2)-enoyl-CoA isomerase (EC 5.3.3.8). Genes: LOC753669 (A0A7M7P4E5)
  a (3S)-3-hydroxyacyl-CoA + NAD(+) = a 3-oxoacyl-CoA + NADH + H(+) [RHEA:22432]
  a 4-saturated-(3S)-3-hydroxyacyl-CoA = a (3E)-enoyl-CoA + H2O [RHEA:20724]
  a (3E)-enoyl-CoA = a 4-saturated (2E)-enoyl-CoA [RHEA:45228]
  a (3Z)-enoyl-CoA = a 4-saturated (2E)-enoyl-CoA [RHEA:45900]
  (3S)-hydroxyhexadecanoyl-CoA + NAD(+) = 3-oxohexadecanoyl-CoA + NADH + H(+) [RHEA:31159]
  (3S)-hydroxyhexanoyl-CoA = (2E)-hexenoyl-CoA + H2O [RHEA:30547]
  (3S)-hydroxydecanoyl-CoA = (2E)-decenoyl-CoA + H2O [RHEA:31191]
  (3S)-hydroxydecanoyl-CoA + NAD(+) = 3-oxodecanoyl-CoA + NADH + H(+) [RHEA:31187]
  (3E)-decenoyl-CoA = (2E)-decenoyl-CoA [RHEA:45752]
  (3E)-hexenoyl-CoA = (2E)-hexenoyl-CoA [RHEA:45736]
  (3S)-hydroxyhexadecanoyl-CoA = (2E)-hexadecenoyl-CoA + H2O [RHEA:31163]
  (3E,5Z)-octadienoyl-CoA = (2E,5Z)-octadienoyl-CoA [RHEA:49932]
  (3Z)-hexenoyl-CoA = (2E)-hexenoyl-CoA [RHEA:45748]
  (3E,5Z)-tetradecadienoyl-CoA = (2E,5Z)-tetradecadienoyl-CoA [RHEA:47464]
  (3S)-hydroxyhexadecanedioyl-CoA + NAD(+) = 3-oxohexadecanedioyl-CoA + NADH + H(+) [RHEA:40267]
  (2S,3S)-3-hydroxy-2-methylbutanoyl-CoA = (2E)-2-methylbut-2-enoyl-CoA + H2O [RHEA:31119]
  (2E)-hexadecenedioyl-CoA + H2O = (3S)-hydroxyhexadecanedioyl-CoA [RHEA:40259]
Member. Genes: LOC577810 (A0A7M7PW02), LOC115925070 (A0A7M7T062)
  4,8-dimethylnonanoyl-CoA + (R)-carnitine = O-4,8-dimethylnonanoyl-(R)-carnitine + CoA [RHEA:44860]
Other members. Genes: LOC578800 (A0A7M6UQ16), LOC115918401 (A0A7M7N8Y0), LOC115918238 (A0A7M7PRL0), LOC581580 (A0A7M7RC97)
